Riboflavin biosynthesis in Amycolatopsis sulphurea

Class: Cofactor biosynthesis. Proteins placed by automatic annotation (unreviewed entries).

Sub-pathway: 2-hydroxy-3-oxobutyl phosphate from D-ribulose 5-phosphate
Step 1 of 1: 3,4-dihydroxy-2-butanone-4-phosphate synthase (EC 4.1.99.12). Genes: ATK36_5121 (A0A2A9FEQ1)
  D-ribulose 5-phosphate = (2S)-2-hydroxy-3-oxobutyl phosphate + formate + H(+) [RHEA:18457]
Step 1 of 1: 3,4-dihydroxy-2-butanone-4-phosphate synthase (EC 4.1.99.12); GTP cyclohydrolase II (EC 3.5.4.25). Genes: ribBA (ATK36_0176, A0A2A9G124)
  D-ribulose 5-phosphate = (2S)-2-hydroxy-3-oxobutyl phosphate + formate + H(+) [RHEA:18457]
  GTP + 4 H2O = 2,5-diamino-6-hydroxy-4-(5-phosphoribosylamino)-pyrimidine + formate + 2 phosphate + 3 H(+) [RHEA:23704]

Sub-pathway: 5-amino-6-(D-ribitylamino)uracil from GTP
Step 2 of 4: diaminohydroxyphosphoribosylaminopyrimidine deaminase (EC 3.5.4.26); 5-amino-6-(5-phosphoribosylamino)uracil reductase (EC 1.1.1.193). Genes: ATK36_5214 (A0A2A9FHG6)
  2,5-diamino-6-hydroxy-4-(5-phosphoribosylamino)-pyrimidine + H2O + H(+) = 5-amino-6-(5-phospho-D-ribosylamino)uracil + NH4(+) [RHEA:21868]
  5-amino-6-(5-phospho-D-ribitylamino)uracil + NADP(+) = 5-amino-6-(5-phospho-D-ribosylamino)uracil + NADPH + H(+) [RHEA:17845]

Sub-pathway: riboflavin from 2-hydroxy-3-oxobutyl phosphate and 5-amino-6-(D-ribitylamino)uracil
Step 1 of 2: 6,7-dimethyl-8-ribityllumazine synthase (EC 2.5.1.78). Genes: ribH (ATK36_0177, A0A2A9FYW1)
  (2S)-2-hydroxy-3-oxobutyl phosphate + 5-amino-6-(D-ribitylamino)uracil = 6,7-dimethyl-8-(1-D-ribityl)lumazine + phosphate + 2 H2O + H(+) [RHEA:26152]
